Folate transport and metabolism - Tichowtungia aerotolerans
KEGG pathway taer04981
Organism: Tichowtungia aerotolerans (Prokaryotes > Bacteria > Kiritimatiellota > Tichowtungia)
Projected from a reference pathway through KEGG orthologs, so not all of it need apply to this organism.
Class: Organismal Systems > Digestive system

Genes:
* GT409_08580: 5-formyltetrahydrofolate cyclo-ligase [K01934; EC 6.3.3.2]
* GT409_10010: dihydrofolate reductase [K00287; EC 1.5.1.3]
* rpiB (GT409_03820): ribose 5-phosphate isomerase B [K00600; EC 2.1.2.1]
* thyA (GT409_10005): thymidylate synthase [K00560; EC 2.1.1.45]
* metH (GT409_02705): methionine synthase [K00548; EC 2.1.1.13]
